A KEGG organism pathway
Organism: Formosa sediminum (Prokaryotes > Bacteria > Bacteroidota > Formosa)
Projected from a reference pathway through KEGG orthologs, so not all of it need apply to this organism.

Genes:
- FNB79_06850: undecaprenyl/decaprenyl-phosphate alpha-N-acetylglucosaminyl 1-phosphate transferase [K02851; EC 2.7.8.33, 2.7.8.35]

Name of this pathway: O-Antigen repeat unit biosynthesis - Formosa sediminum
KEGG pathway fop00542
Class: Metabolism > Glycan biosynthesis and metabolism
